Pentose and glucuronate interconversion in Sphingobium chlorophenolicum L-1

Class: Carbohydrate metabolism. Proteins placed by automatic annotation (unreviewed entries).

Member: glucuronate isomerase (EC 5.3.1.12). Genes: uxaC (Sphch_3091, F6F2P7)
  aldehydo-D-galacturonate = keto-D-tagaturonate [RHEA:27702]
  D-glucuronate = D-fructuronate [RHEA:13049]
